Organism: Prosthecochloris aestuarii DSM 271. Proteins placed by automatic annotation (unreviewed entries).

Sub-pathway: UDP from UMP (UMPK route)
Step 1 of 1: UMP kinase (EC 2.7.4.22). Genes: pyrH (Paes_1808, B4S428)
  UMP + ATP = UDP + ADP [RHEA:24400]

Pathway: CTP biosynthesis via de novo pathway (pyrimidine metabolism) in Prosthecochloris aestuarii DSM 271.
